Fatty Acid Degradation in unclassified Muribaculaceae (metagenomic species pangenome msp_0511)
Subsystem of Gut microbiome atlas model msp_0511, a genome-scale metabolic model of unclassified Muribaculaceae (metagenomic species pangenome msp_0511). It holds 8 reactions.
The model file names no subsystems; reactions are grouped by the subsystem or pathway that their identifiers have in BiGG, VMH, KEGG or MetaCyc, so a group may be only a fragment of its pathway.

1. Butanoyl-CoA:oxygen 2-oxidoreductase (rxn00872), EC 1.3.3.6, 1.3.99.2, 1.3.99.3, 1.3.99.-
   Crotonyl-CoA + FADH2 => FAD + Butyryl-CoA  (cytosol)

2. Palmitoyl-CoA:oxygen 2-oxidoreductase (rxn00946), EC 1.3.3.6, 1.3.99.3, 1.3.99.13, 1.3.99.-
   FADH2 + (2E)-Hexadecenoyl-CoA => FAD + Palmitoyl-CoA  (cytosol)

3. Octanoyl-CoA:oxygen 2-oxidoreductase (rxn02679), EC 1.3.3.6, 1.3.99.3, 1.3.99.13, 1.3.99.-
   FADH2 + (2E)-Octenoyl-CoA => FAD + Octanoyl-CoA  (cytosol)

4. Lauroyl-CoA:(acceptor) 2,3-oxidoreductase (rxn02720), EC 1.3.3.6, 1.3.99.3, 1.3.99.13, 1.3.99.-
   FADH2 + (2E)-Dodecenoyl-CoA => FAD + Lauroyl-CoA  (cytosol)

5. Tetradecanoyl-CoA:(acceptor) 2,3-oxidoreductase (rxn02803), EC 1.3.3.6, 1.3.99.3, 1.3.99.13, 1.3.99.-
   FADH2 + (2E)-Tetradecenoyl-CoA => FAD + Myristoyl-CoA  (cytosol)

6. Hexanoyl-CoA:(acceptor) 2,3-oxidoreductase (rxn03251), EC 1.3.3.6, 1.3.99.2, 1.3.99.3, 1.3.99.13, 1.3.99.-
   FADH2 + (2E)-Hexenoyl-CoA => FAD + Hexanoyl-CoA  (cytosol)

7. Decanoyl-CoA:(acceptor) 2,3-oxidoreductase (rxn03253), EC 1.3.3.6, 1.3.99.3, 1.3.99.13, 1.3.99.-
   FADH2 + (2E)-Decenoyl-CoA => FAD + Decanoyl-CoA  (cytosol)

8. Rubredoxin:NAD+ oxidoreductase (rxn06071), EC 1.18.1.1, 1.18.1.4
   NAD + Reduced rubredoxin <=> NADH + H+ + Oxidized rubredoxin  (cytosol)